Pectin degradation in Lutibacter agarilyticus

Class: Glycan metabolism. Proteins placed by automatic annotation (unreviewed entries).

Sub-pathway: 2-dehydro-3-deoxy-D-gluconate from pectin
Step 4 of 5: 5-dehydro-4-deoxy-D-glucuronate isomerase (EC 5.3.1.17). Genes: kduI (SAMN06265371_11422, A0A238Z757)
  5-dehydro-4-deoxy-D-glucuronate = 3-deoxy-D-glycero-2,5-hexodiulosonate [RHEA:23896]
